Organism: Erythrobacter insulae. Proteins placed by automatic annotation (unreviewed entries).

Sub-pathway: L-valine from pyruvate
Step 1 of 4: acetolactate synthase (EC 2.2.1.6). Genes: ilvB (FGU71_13180, A0A547P731), ilvN (FGU71_13185, A0A547P737)
  2 pyruvate + H(+) = (2S)-2-acetolactate + CO2 [RHEA:25249]
Step 2 of 4: ketol-acid reductoisomerase (NADP(+)) (EC 1.1.1.86); ketol-acid reductoisomerase [NAD(P)(+)] (EC 1.1.1.383). Genes: ilvC (FGU71_13195, A0A547P744)
  (2R)-2,3-dihydroxy-3-methylbutanoate + NADP(+) = (2S)-2-acetolactate + NADPH + H(+) [RHEA:22068]
  (2R,3R)-2,3-dihydroxy-3-methylpentanoate + NADP(+) = (S)-2-ethyl-2-hydroxy-3-oxobutanoate + NADPH + H(+) [RHEA:13493]
Step 3 of 4: dihydroxy-acid dehydratase (EC 4.2.1.9). Genes: ilvD (FGU71_11935, A0A547PED3)
  (2R)-2,3-dihydroxy-3-methylbutanoate = 3-methyl-2-oxobutanoate + H2O [RHEA:24809]
  (2R,3R)-2,3-dihydroxy-3-methylpentanoate = (S)-3-methyl-2-oxopentanoate + H2O [RHEA:27694]
Step 4 of 4: branched-chain-amino-acid transaminase (EC 2.6.1.42). Genes: FGU71_10725 (A0A547PDS0)
  L-isoleucine + 2-oxoglutarate = (S)-3-methyl-2-oxopentanoate + L-glutamate [RHEA:24801]
  L-leucine + 2-oxoglutarate = 4-methyl-2-oxopentanoate + L-glutamate [RHEA:18321]
  L-valine + 2-oxoglutarate = 3-methyl-2-oxobutanoate + L-glutamate [RHEA:24813]

Pathway: L-valine biosynthesis (amino-acid biosynthesis) in Erythrobacter insulae.
